A KEGG organism pathway
Organism: Peterkaempfera podocarpi (Prokaryotes > Bacteria > Actinomycetota > Peterkaempfera)
Projected from a reference pathway through KEGG orthologs, so not all of it need apply to this organism.
Only part of this genome's gene assignments is listed here.

Reactions:
- Glycerol => sn-Glycerol 3-phosphate. ATP + Glycerol <=> ADP + sn-Glycerol 3-phosphate (R00847, EC 2.7.1.30). Catalysed by glycerol kinase: glpK (AB0761_02000), glpK (AB0761_10925), glpK (AB0761_31600).
- Digalactosyl-diacylglycerol => 1,2-Diacyl-3-beta-D-galactosyl-sn-glycerol. Digalactosyl-diacylglycerol + H2O <=> 1,2-Diacyl-3-beta-D-galactosyl-sn-glycerol + D-Galactose (R04470, EC 3.2.1.22). Catalysed by alpha-galactosidase: AB0761_36105.
- Glycerone => Glycerone phosphate. Phosphoenolpyruvate + Glycerone <=> Pyruvate + Glycerone phosphate (R01012, EC 2.7.1.121). Catalysed by phosphoenolpyruvate---glycerone phosphotransferase subunit DhaK: dhaK (AB0761_31465); phosphoenolpyruvate---glycerone phosphotransferase subunit DhaL: dhaL (AB0761_31460); phosphoenolpyruvate---glycerone phosphotransferase subunit DhaM: AB0761_31455.
- D-Glyceraldehyde <=> D-Glycerate. D-Glyceraldehyde + NAD+ + H2O <=> D-Glycerate + NADH + H+ (R01752, EC 1.2.1.3). Catalysed by aldehyde dehydrogenase (NAD+): AB0761_37560.
- D-Glycerate => 2-Phospho-D-glycerate. D-Glycerate + ATP <=> 2-Phospho-D-glycerate + ADP (R08572, EC 2.7.1.165). Catalysed by glycerate 2-kinase: AB0761_30135.

The pathway described above: Glycerolipid metabolism - Peterkaempfera podocarpi
KEGG pathway ppod00561
Class: Metabolism > Lipid metabolism
